Nitrogen metabolism in Mariniblastus fucicola FC18
Subsystem of EMBL GEMs Mariniblastus fucicola FC18, a genome-scale metabolic model of Mariniblastus fucicola FC18. It holds 10 reactions and 7 genes.
The model file names no subsystems; reactions are grouped by the subsystem or pathway that their identifiers have in BiGG, VMH, KEGG or MetaCyc, so a group may be only a fragment of its pathway.

1. Agmatine deaminase, EC 3.5.3.12
   Agmatine + H2O → H+ + Ammonium + N-Carbamoylputrescine  (cytosol)
   Genes: WP_075083485.1

2. N-carbamoylputrescine amidohydrolase
   2 H+ + 2 H2O + N-Carbamoylputrescine → Bicarbonate + Ammonium + Putrescine  (cytosol)
   Genes: WP_075083832.1

3. Allantoinase, EC 3.5.2.5
   Allantoin + H2O → Allantoate + H+  (cytosol)
   Genes: WP_075085288.1

4. GLYCL 2, EC 2.1.2.10
   CO2 + 5,10-Methylenetetrahydrofolate + NADH + Ammonium → Glycine + NAD+ + 5,6,7,8-Tetrahydrofolate  (cytosol)
   Genes: WP_084416902.1

5. Carboxylic acid dissociation
   CO2 + H2O ⇌ Carbonic acid  (cytosol)
   Genes: WP_075082037.1 or WP_084416766.1

6. Nitric oxide dioxygenase, EC 1.14.12.17
   NADH + 2 Nitric oxide + 2 O2 → H+ + NAD+ + 2 Nitrate  (cytosol)
   Genes: WP_084417132.1

7. Nitric oxide dioxygenase, EC 1.14.12.17
   NADPH + 2 Nitric oxide + 2 O2 → H+ + NADP+ + 2 Nitrate  (cytosol)
   Genes: WP_084417132.1

8. Nitrite Reductase (Ubiquinole-8, periplasm)
   3 Ubiquinol-8 [cytosol] + 2 H+ [periplasm] + Nitrite [periplasm] → 3 Ubiquinone-8 [cytosol] + 2 H2O [periplasm] + Ammonium [periplasm]

9. Nitrite Reductase (Menaquinole-8, periplasm)
   3 Menaquinol 8 [cytosol] + 2 H+ [periplasm] + Nitrite [periplasm] → 3 Menaquinone 8 [cytosol] + 2 H2O [periplasm] + Ammonium [periplasm]

10. Ureidoglycolate hydrolase, EC 3.5.3.19
   2 H+ + H2O + (-)-Ureidoglycolate → CO2 + Glyoxylate + 2 Ammonium  (cytosol)

Genes: WP_075083485.1, WP_075085288.1, WP_075083832.1, WP_084416902.1, WP_075082037.1, WP_084416766.1, WP_084417132.1